EMBL GEMs Pseudomonas yangmingensis DSM 24213: PHAs Metabolism
Organism: Pseudomonas yangmingensis DSM 24213
24 reactions and 4 genes.
The model file names no subsystems; reactions are grouped by the subsystem or pathway that their identifiers have in BiGG, VMH, KEGG or MetaCyc, so a group may be only a fragment of its pathway.

- (R)-3-Hydroxydecanoyl-[acyl-carrier protein] + CoA <=> Acyl carrier protein + (R)-Hydroxydecanoyl-CoA in the cytosol. 3 Hydroxyacyl ACPCoA Transacylase, no gene assigned.
- (R)-3-Hydroxydodecanoyl-[acyl-carrier protein] + CoA <=> Acyl carrier protein + (R)-3-Hydroxydodecanoyl-CoA in the cytosol. 3 Hydroxyacyl ACPCoA Transacylase, no gene assigned.
- (R)-3-Hydroxytetradecanoyl-[acyl-carrier protein] + CoA <=> Acyl carrier protein + (R)-3-hydroxytetradecanoyl-coa in the cytosol. 3 Hydroxyacyl ACPCoA Transacylase, no gene assigned.
- (R)-3-Hydroxyhexanoyl-[acyl-carrier protein] + CoA <=> Acyl carrier protein + (R)-Hydroxyhexanoyl-CoA in the cytosol. 3 Hydroxyacyl ACPCoA Transacylase, no gene assigned.
- (R)-3-Hydroxyoctanoyl-[acyl-carrier protein] + CoA <=> Acyl carrier protein + (R)-Hydroxyoctanoyl-CoA in the cytosol. 3 Hydroxyacyl ACPCoA Transacylase, no gene assigned.
- (R)-Hydroxyoctanoyl-CoA + Medium-chain length Polyhydroxyalkanoate growing. => CoA + C8:0-Medium-chain length Polyhydroxyalkanoate. in the cytosol. PHAPC80, encoded by WP_093475588.1 or WP_093475593.1.
- CoA + C8:0-Medium-chain length Polyhydroxyalkanoate. => (R)-Hydroxyoctanoyl-CoA + Medium-chain length Polyhydroxyalkanoate growing. in the cytosol. DPHAPC80, encoded by WP_093475591.1.
- 3-Oxooctanoyl-CoA + H+ + NADPH <=> NADP+ + (R)-Hydroxyoctanoyl-CoA in the cytosol. 3R  3 Hydroxyacyl CoANADP oxidoreductase (EC 1.1.1.36), encoded by WP_093473976.1.
- (R)-Hydroxydecanoyl-CoA + Medium-chain length Polyhydroxyalkanoate growing. => CoA + C10:0-Medium-chain length Polyhydroxyalkanoate. in the cytosol. PHAPC100, encoded by WP_093475588.1 or WP_093475593.1.
- CoA + C10:0-Medium-chain length Polyhydroxyalkanoate. => (R)-Hydroxydecanoyl-CoA + Medium-chain length Polyhydroxyalkanoate growing. in the cytosol. DPHAPC100, encoded by WP_093475591.1.
- 3-Oxodecanoyl-CoA + H+ + NADPH <=> NADP+ + (R)-Hydroxydecanoyl-CoA in the cytosol. 3R  3 Hydroxyacyl CoANADP oxidoreductase (EC 1.1.1.36), encoded by WP_093473976.1.
- (R)-3-Hydroxydodecanoyl-CoA + Medium-chain length Polyhydroxyalkanoate growing. => CoA + C12:0-Medium-chain length Polyhydroxyalkanoate. in the cytosol. PHAPC120, encoded by WP_093475588.1 or WP_093475593.1.
- CoA + C12:0-Medium-chain length Polyhydroxyalkanoate. => (R)-3-Hydroxydodecanoyl-CoA + Medium-chain length Polyhydroxyalkanoate growing. in the cytosol. DPHAPC120, encoded by WP_093475591.1.
- 3-Oxododecanoyl-CoA + H+ + NADPH <=> NADP+ + (R)-3-Hydroxydodecanoyl-CoA in the cytosol. R  Hydroxyacyl CoANADP oxidoreductase, encoded by WP_093473976.1.
- (R)-Hydroxydodecanoyl-5-en-CoA + Medium-chain length Polyhydroxyalkanoate growing. => CoA + C12:1-Medium-chain length Polyhydroxyalkanoate. in the cytosol. PHAPC121, encoded by WP_093475588.1 or WP_093475593.1.
- CoA + C12:1-Medium-chain length Polyhydroxyalkanoate. => (R)-Hydroxydodecanoyl-5-en-CoA + Medium-chain length Polyhydroxyalkanoate growing. in the cytosol. DPHAPC121, encoded by WP_093475591.1.
- (R)-3-hydroxytetradecanoyl-coa + Medium-chain length Polyhydroxyalkanoate growing. => CoA + C14:0-Medium-chain length Polyhydroxyalkanoate. in the cytosol. PHAPC140, encoded by WP_093475588.1 or WP_093475593.1.
- CoA + C14:0-Medium-chain length Polyhydroxyalkanoate. => (R)-3-hydroxytetradecanoyl-coa + Medium-chain length Polyhydroxyalkanoate growing. in the cytosol. DPHAPC140, encoded by WP_093475591.1.
- 3-Oxotetradecanoyl-CoA + H+ + NADPH <=> NADP+ + (R)-3-hydroxytetradecanoyl-coa in the cytosol. 3R  3 Hydroxyacyl CoANADP oxidoreductase (EC 1.1.1.36), encoded by WP_093473976.1.
- (R)-3-hydroxy-cis-myristol-7-eoyl-CoA + Medium-chain length Polyhydroxyalkanoate growing. => CoA + C14:1-Medium-chain length Polyhydroxyalkanoate. in the cytosol. PHAPC141, encoded by WP_093475588.1 or WP_093475593.1.
- CoA + C14:1-Medium-chain length Polyhydroxyalkanoate. => (R)-3-hydroxy-cis-myristol-7-eoyl-CoA + Medium-chain length Polyhydroxyalkanoate growing. in the cytosol. DPHAPC141, encoded by WP_093475591.1.
- (R)-Hydroxyhexanoyl-CoA + Medium-chain length Polyhydroxyalkanoate growing. => CoA + C6:0-Medium-chain length Polyhydroxyalkanoate in the cytosol. PHAPC60, encoded by WP_093475588.1 or WP_093475593.1.
- CoA + C6:0-Medium-chain length Polyhydroxyalkanoate => (R)-Hydroxyhexanoyl-CoA + Medium-chain length Polyhydroxyalkanoate growing. in the cytosol. DPHAPC60, encoded by WP_093475591.1.
- 3-Oxohexanoyl-CoA + H+ + NADPH <=> NADP+ + (R)-Hydroxyhexanoyl-CoA in the cytosol. 3R  3 Hydroxyacyl CoANADP oxidoreductase (EC 1.1.1.36), encoded by WP_093473976.1.